Fatty acid activation in Thermoanaerobacter cellulolyticus NA10
Subsystem of EMBL GEMs Thermoanaerobacter cellulolyticus NA10, a genome-scale metabolic model of Thermoanaerobacter cellulolyticus NA10. It holds 3 reactions and 1 gene.
The model file names no subsystems; reactions are grouped by the subsystem or pathway that their identifiers have in BiGG, VMH, KEGG or MetaCyc, so a group may be only a fragment of its pathway.

- ATP + CoA + Hexadecanoate (n-C16:0) => AMP + Palmitoyl-CoA (n-C16:0CoA) + Diphosphate in the cytosol. Fatty acid  CoA ligase  hexadecanoate (EC 6.2.1.3), encoded by WP_045165657.1.
- ATP + CoA + Hexadecenoate (n-C16:1) => AMP + Hexadecenoyl-CoA (n-C16:1CoA) + Diphosphate in the cytosol. Fatty acid  CoA ligase  hexadecenoate, encoded by WP_045165657.1.
- ATP + CoA + Octadecenoate (n-C18:1) => AMP + Octadecenoyl-CoA (n-C18:1CoA) + Diphosphate in the cytosol. Fatty acid  CoA ligase  octadecenoate, encoded by WP_045165657.1.